Organism: Acetobacterium woodii DSM 1030, genome GCF_000247605.1 (Clostridia); 4 of 12 orthologous groups of one pathway present.

- MenD, 2-succinyl-5-enolpyruvyl-6-hydroxy-3-cyclohexene-1-carboxylate synthase (COG1165; EC 2.2.1.9): AWO_RS06860 (WP_014355719.1, 587 aa)
- MenH, 2-succinyl-6-hydroxy-2,4-cyclohexadiene-1-carboxylate synthase (COG0596; EC 4.2.99.20): AWO_RS03730 (WP_014355132.1, 260 aa), AWO_RS07485 (WP_014355841.1, 269 aa), AWO_RS08150 (WP_169314683.1, 318 aa), AWO_RS08155 (WP_014355969.1, 265 aa), AWO_RS16280 (WP_014357499.1, 252 aa), AWO_RS17130 (WP_014357667.1, 326 aa), AWO_RS17595 (WP_014357763.1, 295 aa)
- MenE/FadK, O-succinylbenzoic acid-CoA ligase (COG0318; EC 6.2.1.26): AWO_RS08090 (WP_014355956.1, 522 aa), AWO_RS11840 (WP_041668835.1, 619 aa)
- MtnN, Futalosine hydrolase (COG0775; EC 3.2.2.26): AWO_RS01905 (WP_014354773.1, 229 aa)
Not found in this genome: MenF (COG1169), MenC (COG1441), MenB (COG0447), FadM (COG0824), MenA (COG1575), MqnA (COG1427), Add (COG1816), MqnD (COG2107)

Pathway or system: Menaquinone biosynthesis.
